Organism: Lachancea dasiensis. Proteins placed by automatic annotation (unreviewed entries).

Sub-pathway: AMP from IMP
Step 1 of 2: adenylosuccinate synthase (EC 6.3.4.4). Genes: LADA_0G06502G (A0A1G4JTH9)
  IMP + L-aspartate + GTP = N(6)-(1,2-dicarboxyethyl)-AMP + GDP + phosphate + 2 H(+) [RHEA:15753]
Step 2 of 2: adenylosuccinate lyase (EC 4.3.2.2). Genes: LADA_0A06040G (A0A1G4IPB8)
  (2S)-2-[5-amino-1-(5-phospho-beta-D-ribosyl)imidazole-4-carboxamido]succinate = 5-amino-1-(5-phospho-beta-D-ribosyl)imidazole-4-carboxamide + fumarate [RHEA:23920]
  N(6)-(1,2-dicarboxyethyl)-AMP = fumarate + AMP [RHEA:16853]

Pathway: AMP biosynthesis via de novo pathway (purine metabolism) in Lachancea dasiensis.
